Phytohormone action > signalling peptides > NCRP (non-cysteine-rich-peptide) category > IDL-peptide activity
Eragrostis curvula, MapMan bin assignment (PLAZA 5.0)

Identifier: 11.10.1.5
Parent bin: Phytohormone action > signalling peptides > NCRP (non-cysteine-rich-peptide) category
Child terms with annotated genes: Phytohormone action > signalling peptides > NCRP (non-cysteine-rich-peptide) category > IDL-peptide activity > IDA/IDL-peptide receptor (HAESA) (2)

Phytohormone action > signalling peptides > NCRP (non-cysteine-rich-peptide) category > IDL-peptide activity > IDA/IDL-peptide receptor (HAESA) (2):
EJB05_42635, EJB05_53707
